# Cobalamin transport and metabolism - Crocodylus porosus (Australian saltwater crocodile)
KEGG pathway cpoo04980
Organism: Crocodylus porosus (Australian saltwater crocodile) (Eukaryotes > Animals > Reptiles > Crocodylia)
Projected from a reference pathway through KEGG orthologs, so not all of it need apply to this organism.
Class: Organismal Systems > Digestive system

Interactions and regulation (reference wiring, genes placed by orthology):
* ZNF143/ZNF76 is linked to THAP11 (relation type not given).
* MMAB activates Cob(II)alamin by binding.
* Cobamide coenzyme activates MMUT.
* Cobamide coenzyme binds MMAA.
* MMAA binds MMUT.
* Hydroxocobalamin/Cyanocobalamin/Methylcobalamin activates MMACHC by binding.
* Cob(II)alamin binds MMADHC.
* Cob(II)alamin activates MMADHC by binding.
* MMADHC changes state to Cob(II)alamin.
* [Methionine synthase]-cob(II)alamin activates MTRR by binding.

Genes:
* LMBRD1 (109311776): probable lysosomal cobalamin transporter isoform X1 [K14617]
* ABCD4 (109321211): ATP-binding cassette sub-family D member 4 isoform X1 [K05678; EC 7.6.2.8]
* MMACHC (109307416): methylmalonic aciduria and homocystinuria type C protein [K14618; EC 1.16.1.6, 2.5.1.151]
* MMADHC (109322873): methylmalonic aciduria and homocystinuria type D protein, mitochondrial [K26006]
* MMAB (109312985): cob(I)yrinic acid a,c-diamide adenosyltransferase, mitochondrial [K00798; EC 2.5.1.17]
* MMAA (109309645): methylmalonic aciduria type A protein, mitochondrial [K07588; EC 3.6.5.-]
* MMUT (109311486): methylmalonyl-CoA mutase, mitochondrial [K01847; EC 5.4.99.2]
* MTRR (109314303): methionine synthase reductase [K00597; EC 1.16.1.8]
* MTR (109319956): methionine synthase isoform X1 [K00548; EC 2.1.1.13]
* ZNF143 (109321493): zinc finger protein 143 [K20828]
* ZNF76 (109317830): zinc finger protein 76 isoform X1 [K20828]
* THAP11 (109310326): THAP domain-containing protein 11 [K23211]
* PRDX1 (109307417): peroxiredoxin-1 [K13279; EC 1.11.1.24]
